Fatty acid beta-oxidation in Syntrophobacter fumaroxidans MPOB

Class: Lipid metabolism. Proteins placed by automatic annotation (unreviewed entries).

Member: 3-hydroxyacyl-CoA dehydrogenase (EC 1.1.1.35). Genes: Sfum_1404 (A0LI43)
  a (3S)-3-hydroxyacyl-CoA + NAD(+) = a 3-oxoacyl-CoA + NADH + H(+) [RHEA:22432]
